MapMan bin: RNA processing > pre-RNA splicing > spliceosome-associated non-snRNP factor activities > splicing factor (PRP38)
Species: Lotus japonicus
Database: MapMan bin assignment (MapMan store resource 543)
Identifier: 16.1.4.11
Parent bin: RNA processing > pre-RNA splicing > spliceosome-associated non-snRNP factor activities

Genes assigned to this bin (1):
- lotjagi5g1v0227400
